Organism: Erigeron canadensis
Source: MapMan bin assignment (PLAZA 5.0)

Genes assigned to this bin (1):
- ECA233G4741

MapMan bin: Solute transport > carrier-mediated transport > MFS superfamily > N-acetylglucosamine transporter (NGT)
Identifier: 24.2.2.11
Parent bin: Solute transport > carrier-mediated transport > MFS superfamily
